Aminoacyl-tRNA biosynthesis - Orbus sturtevantii
KEGG pathway osv00970
Organism: Orbus sturtevantii (Prokaryotes > Bacteria > other Gammaproteobacteria > Orbus)
The steps and any description are KEGG's general ones. This genome's genes are matched to them by orthology.
Only part of this genome's gene assignments is listed here.
Class: Genetic Information Processing > Translation

Reactions:
* L-Tyrosine => L-Tyrosyl-tRNA(Tyr). ATP + L-Tyrosine + tRNA(Tyr) <=> AMP + Diphosphate + L-Tyrosyl-tRNA(Tyr) (R02918, EC 6.1.1.1). Catalysed by tyrosyl-tRNA synthetase: tyrS (RHO12_08915).
* L-Alanine => L-Alanyl-tRNA. ATP + L-Alanine + tRNA(Ala) <=> AMP + Diphosphate + L-Alanyl-tRNA (R03038, EC 6.1.1.7). Catalysed by alanyl-tRNA synthetase: alaS (RHO12_10365).
* L-Arginine => L-Arginyl-tRNA(Arg). ATP + L-Arginine + tRNA(Arg) <=> AMP + Diphosphate + L-Arginyl-tRNA(Arg) (R03646, EC 6.1.1.19). Catalysed by arginyl-tRNA synthetase: argS (RHO12_02095).
* L-Asparagine => L-Asparaginyl-tRNA(Asn). ATP + L-Asparagine + tRNA(Asn) <=> AMP + Diphosphate + L-Asparaginyl-tRNA(Asn) (R03648, EC 6.1.1.22). Catalysed by asparaginyl-tRNA synthetase: asnS (RHO12_06990).
* L-Cysteine => L-Cysteinyl-tRNA(Cys). ATP + L-Cysteine + tRNA(Cys) <=> AMP + Diphosphate + L-Cysteinyl-tRNA(Cys) (R03650, EC 6.1.1.16). Catalysed by cysteinyl-tRNA synthetase: cysS (RHO12_12010).
* L-Glutamine => Glutaminyl-tRNA. ATP + L-Glutamine + tRNA(Gln) <=> AMP + Diphosphate + Glutaminyl-tRNA (R03652, EC 6.1.1.18). Catalysed by glutaminyl-tRNA synthetase: glnS (RHO12_09665).
* Glycine => Glycyl-tRNA(Gly). ATP + Glycine + tRNA(Gly) <=> AMP + Diphosphate + Glycyl-tRNA(Gly) (R03654, EC 6.1.1.14). Catalysed by glycyl-tRNA synthetase alpha chain: glyQ (RHO12_05815); glycyl-tRNA synthetase beta chain: glyS (RHO12_05820).
* L-Histidine => L-Histidyl-tRNA(His). ATP + L-Histidine + tRNA(His) <=> AMP + Diphosphate + L-Histidyl-tRNA(His) (R03655, EC 6.1.1.21). Catalysed by histidyl-tRNA synthetase: hisS (RHO12_08940).
* L-Isoleucine => L-Isoleucyl-tRNA(Ile). ATP + L-Isoleucine + tRNA(Ile) <=> AMP + Diphosphate + L-Isoleucyl-tRNA(Ile) (R03656, EC 6.1.1.5). Catalysed by isoleucyl-tRNA synthetase: ileS (RHO12_06190).
* L-Leucine => L-Leucyl-tRNA. ATP + L-Leucine + tRNA(Leu) <=> AMP + Diphosphate + L-Leucyl-tRNA (R03657, EC 6.1.1.4). Catalysed by leucyl-tRNA synthetase: leuS (RHO12_11225).
* L-Lysine => L-Lysyl-tRNA. ATP + L-Lysine + tRNA(Lys) <=> AMP + Diphosphate + L-Lysyl-tRNA (R03658, EC 6.1.1.6). Catalysed by lysyl-tRNA synthetase, class II: lysS (RHO12_08190).
* L-Methionine => L-Methionyl-tRNA. ATP + L-Methionine + tRNA(Met) <=> AMP + Diphosphate + L-Methionyl-tRNA (R03659, EC 6.1.1.10). Catalysed by methionyl-tRNA synthetase: metG (RHO12_05935).
* L-Methionyl-tRNA + 10-Formyltetrahydrofolate <=> Tetrahydrofolate + N-Formylmethionyl-tRNA (R03940, EC 2.1.2.9). Catalysed by methionyl-tRNA formyltransferase: fmt (RHO12_09350).
* L-Phenylalanine => L-Phenylalanyl-tRNA(Phe). ATP + L-Phenylalanine + tRNA(Phe) <=> AMP + Diphosphate + L-Phenylalanyl-tRNA(Phe) (R03660, EC 6.1.1.20). Catalysed by phenylalanyl-tRNA synthetase alpha chain: pheS (RHO12_04680); phenylalanyl-tRNA synthetase beta chain: pheT (RHO12_04675).
* L-Proline => L-Prolyl-tRNA(Pro). ATP + L-Proline + tRNA(Pro) <=> AMP + Diphosphate + L-Prolyl-tRNA(Pro) (R03661, EC 6.1.1.15). Catalysed by prolyl-tRNA synthetase: proS (RHO12_08305).
* L-Serine => L-Seryl-tRNA(Ser). ATP + L-Serine + tRNA(Ser) <=> AMP + Diphosphate + L-Seryl-tRNA(Ser) (R03662, EC 6.1.1.11). Catalysed by seryl-tRNA synthetase: serS (RHO12_10835).
* L-Threonine => L-Threonyl-tRNA(Thr). ATP + L-Threonine + tRNA(Thr) <=> AMP + Diphosphate + L-Threonyl-tRNA(Thr) (R03663, EC 6.1.1.3). Catalysed by threonyl-tRNA synthetase: thrS (RHO12_04700).
* L-Tryptophan => L-Tryptophanyl-tRNA(Trp). ATP + L-Tryptophan + tRNA(Trp) <=> AMP + Diphosphate + L-Tryptophanyl-tRNA(Trp) (R03664, EC 6.1.1.2). Catalysed by tryptophanyl-tRNA synthetase: trpS (RHO12_07320).
* L-Aspartate => L-Aspartyl-tRNA(Asp). tRNA(Asp) + L-Aspartate + ATP <=> L-Aspartyl-tRNA(Asp) + Diphosphate + AMP (R05577, EC 6.1.1.12). Catalysed by aspartyl-tRNA synthetase: aspS (RHO12_03765).
* L-Glutamate => L-Glutamyl-tRNA(Glu). tRNA(Glu) + L-Glutamate + ATP <=> L-Glutamyl-tRNA(Glu) + Diphosphate + AMP (R05578, EC 6.1.1.17). Catalysed by glutamyl-tRNA synthetase: gltX (RHO12_08080).
* L-Serine => L-Seryl-tRNA(Sec). ATP + L-Serine + tRNA(Sec) <=> AMP + Diphosphate + L-Seryl-tRNA(Sec) (R08218, EC 6.1.1.11). Catalysed by seryl-tRNA synthetase: serS.
* L-Seryl-tRNA(Sec) => L-Selenocysteinyl-tRNA(Sec). L-Seryl-tRNA(Sec) + Selenophosphoric acid <=> L-Selenocysteinyl-tRNA(Sec) + Orthophosphate (R08219, EC 2.9.1.1). Catalysed by L-seryl-tRNA(Ser) seleniumtransferase: selA (RHO12_07480).

Other genes on the map:
* RHO12_00850: tRNA-Asp [K14221]
* RHO12_08780: tRNA-His [K14226]
* RHO12_07950: tRNA-Ile [K14227]
* RHO12_10530: tRNA-Trp [K14235]
* RHO12_09700: tRNA-Tyr [K14236]
